MapMan bin: Lipid metabolism > phytosterol biosynthesis > phytosterol esterification
Species: Sequoiadendron giganteum
Database: MapMan bin assignment (PLAZA 5.0)
Identifier: 5.5.4
Parent bin: Lipid metabolism > phytosterol biosynthesis
Child terms with annotated genes: Lipid metabolism > phytosterol biosynthesis > phytosterol esterification > phospholipid:sterol acyltransferase (2); Lipid metabolism > phytosterol biosynthesis > phytosterol esterification > acyl-CoA:cholesterol acyltransferase (2)

Lipid metabolism > phytosterol biosynthesis > phytosterol esterification > phospholipid:sterol acyltransferase (2):
SEGI_20843, SEGI_40684

Lipid metabolism > phytosterol biosynthesis > phytosterol esterification > acyl-CoA:cholesterol acyltransferase (2):
SEGI_00414, SEGI_36025
